Organism: Xenorhabdus khoisanae. Proteins placed by automatic annotation (unreviewed entries).

Sub-pathway: heme O from protoheme
Step 1 of 1: heme o synthase (EC 2.5.1.141). Genes: cyoE (AB204_04305, A0A0J5FVS3)
  heme b + (2E,6E)-farnesyl diphosphate + H2O = Fe(II)-heme o + diphosphate [RHEA:28070]

Pathway: heme O biosynthesis (porphyrin-containing compound metabolism) in Xenorhabdus khoisanae.
